Organism: Emergomyces africanus. Proteins placed by automatic annotation (unreviewed entries).

Sub-pathway: L-glutamate from 2-oxoglutarate and L-glutamine (NAD(+) route)
Step 1 of 1: glutamate synthase (NADH) (EC 1.4.1.14). Genes: ACJ72_00596 (A0A1B7P7M2)
  2 L-glutamate + NAD(+) = L-glutamine + 2-oxoglutarate + NADH + H(+) [RHEA:13753]

Pathway: L-glutamate biosynthesis via GLT pathway (amino-acid biosynthesis) in Emergomyces africanus.
